[NiFe] hydrogenase maturation in Afipia carboxidovorans OM5

Class: Protein modification. Proteins placed by automatic annotation (unreviewed entries).

Member. Genes: hypF (OCA5_pHCG300680, F8C132)
  C-terminal L-cysteinyl-[HypE protein] + carbamoyl phosphate + ATP + H2O = C-terminal S-carboxamide-L-cysteinyl-[HypE protein] + AMP + phosphate + diphosphate + H(+) [RHEA:55636]
